Urea cycle in Nitratireductor aquibiodomus

Class: Nitrogen metabolism. Proteins placed by automatic annotation (unreviewed entries).

Sub-pathway: L-ornithine and urea from L-arginine
Step 1 of 1: arginase (EC 3.5.3.1). Genes: SAMN05216452_1563 (A0A1H4JPB7)
  L-arginine + H2O = urea + L-ornithine [RHEA:20569]
